# F775_03121 targets

Organism: Aegilops tauschii
Source: PlantRegMap
Method: promoter scan with the factor's binding motif, no further support

Genes with the motif in their promoter (501):
F775_43191, F775_02845, F775_25440, F775_26386, F775_20683, F775_52363, F775_20320, F775_11256, F775_17490, F775_09111, F775_11701, F775_20783, F775_26291, F775_23687, F775_03179, F775_33127, F775_04556, F775_23236, F775_21463, F775_09200, F775_26625, F775_19306, F775_01175, F775_31844, F775_05880,
F775_01929, F775_12397, F775_06435, EPlATAG00000000178, F775_31594, F775_32218, F775_00868, F775_21242, EPlATAG00000001680, F775_23426, F775_27646, F775_26907, F775_28643, F775_01315, F775_01869, F775_06624, F775_21600, F775_09386, F775_19421, F775_06730, F775_26441, F775_25329, F775_17269, F775_15107, F775_13356,
F775_02005, F775_28100, F775_17356, F775_42997, F775_16521, F775_04937, F775_05749, F775_00792, F775_01035, F775_09810, F775_22020, F775_20376, F775_02427, F775_31186, EPlATAG00000010022, F775_22517, F775_20173, F775_10861, F775_02111, F775_15539, F775_06465, F775_29329, F775_14104, F775_08823, F775_19902,
F775_10784, F775_28091, F775_12832, F775_08408, EPlATAG00000010034, EPlATAG00000001563, F775_21174, F775_03674, F775_19374, F775_30548, F775_16328, F775_10889, F775_08932, F775_09979, F775_21150, F775_14897, EPlATAG00000002683, F775_22622, F775_17539, EPlATAG00000010015, F775_18804, EPlATAG00000002290, F775_08031, F775_42665, F775_32246,
F775_03270, EPlATAG00000002315, F775_23127, F775_04714, F775_22481, F775_21585, F775_07362, F775_12884, F775_27062, F775_02776, F775_20295, F775_12260, F775_32111, F775_14181, F775_24080, F775_24562, F775_00295, F775_15257, F775_26697, F775_19232, F775_12132, F775_24114, F775_14603, F775_14411, F775_42321,
F775_16545, F775_00304, F775_10209, F775_27383, F775_04067, F775_13606, F775_25512, F775_28399, F775_05422, F775_06000, F775_06151, F775_04048, F775_03126, F775_25288, F775_01752, F775_28570, F775_03976, F775_25474, F775_15697, F775_22372, F775_15590, F775_22498, F775_43625, F775_32614, F775_05512,
F775_01725, F775_32645, EPlATAG00000001810, F775_01392, F775_18491, F775_02226, F775_23955, F775_42793, F775_05285, F775_16866, F775_17607, F775_09802, F775_21328, EPlATAG00000001587, F775_25339, F775_17736, EPlATAG00000001490, F775_25334, EPlATAG00000000627, F775_11514, F775_28506, F775_19419, F775_06817, EPlATAG00000002044, F775_08367,
F775_19126, F775_18781, F775_19666, F775_07253, F775_00387, F775_26489, F775_52526, F775_14853, F775_03636, F775_14670, F775_11562, F775_01446, F775_43804, F775_21945, F775_31639, F775_16489, F775_01822, F775_33016, F775_22157, EPlATAG00000000051, F775_28758, EPlATAG00000000189, F775_32586, F775_23809, EPlATAG00000000306,
F775_15920, F775_28155, F775_43609, F775_13334, F775_05036, EPlATAG00000001578, F775_30305, F775_30145, EPlATAG00000000687, F775_13302, F775_11987, F775_15252, F775_09047, F775_17632, F775_18148, F775_18525, F775_06108, F775_27108, F775_07157, F775_20279, F775_27162, F775_06779, F775_16120, EPlATAG00000000098, F775_52569,
F775_29356, F775_27531, F775_24662, F775_08237, F775_00552, F775_21079, F775_12201, F775_24910, F775_27010, F775_43401, F775_12100, F775_16997, F775_25057, F775_09034, EPlATAG00000001437, F775_00619, F775_11603, F775_06594, F775_16115, F775_11231, F775_17378, F775_08254, F775_15058, F775_52309, F775_26631,
F775_52522, F775_05968, F775_12901, F775_31802, F775_52405, F775_27917, F775_52471, F775_06333, EPlATAG00000000250, F775_01497, F775_31756, EPlATAG00000010078, F775_18126, F775_15380, EPlATAG00000001275, F775_11955, F775_20749, F775_28419, F775_27088, F775_13484, F775_21093, F775_17514, F775_14583, F775_28434, F775_30130,
F775_29677, F775_12929, F775_17041, F775_03523, F775_30824, EPlATAG00000003075, F775_04847, F775_27821, F775_22179, F775_32716, F775_28107, F775_43120, F775_27887, F775_18985, F775_01123, F775_07150, F775_20381, F775_11876, F775_11500, F775_12840, F775_05022, EPlATAG00000010111, EPlATAG00000000956, F775_30133, F775_12951,
F775_19710, F775_10356, F775_13970, F775_27950, F775_11636, EPlATAG00000001776, F775_20658, F775_06524, F775_08344, F775_25767, F775_26133, F775_27610, F775_17714, F775_06978, F775_10521, F775_09163, F775_09458, F775_01016, F775_21653, F775_31971, F775_07164, F775_20826, F775_23396, F775_30404, F775_15845,
F775_21251, F775_01900, F775_04775, F775_13845, F775_03098, F775_33270, F775_52337, F775_25406, F775_06985, F775_04602, F775_13459, F775_28562, F775_03489, F775_19168, F775_25352, F775_00338, F775_18597, EPlATAG00000002870, F775_30974, EPlATAG00000000489, F775_25176, F775_52539, F775_17368, F775_14835, F775_24444,
F775_32794, F775_14752, F775_29958, F775_00697, F775_15147, F775_17191, F775_32413, F775_04974, EPlATAG00000000945, F775_31867, F775_25313, F775_06645, F775_32907, F775_28311, F775_52606, F775_07754, EPlATAG00000001131, F775_42560, F775_21171, F775_19911, F775_16367, F775_32427, F775_15520, F775_14412, F775_06388,
F775_02394, F775_20744, EPlATAG00000002473, F775_04084, F775_31966, F775_16622, F775_16780, F775_52553, F775_12791, F775_23818, F775_28429, F775_03781, F775_14588, F775_10834, F775_52132, F775_24179, F775_12080, F775_32966, F775_04841, F775_15875, F775_16931, F775_12688, F775_02147, F775_02285, F775_01764,
EPlATAG00000002996, EPlATAG00000000553, F775_05516, EPlATAG00000002379, F775_20925, F775_27794, F775_24714, F775_19123, F775_52349, F775_21234, F775_09547, F775_28663, F775_23190, F775_28366, F775_20872, F775_05750, F775_05569, F775_11461, F775_18020, F775_19676, F775_30558, F775_08719, F775_03792, F775_20654, F775_20696,
F775_02407, EPlATAG00000001781, F775_04245, F775_26641, F775_28328, F775_26526, F775_07801, F775_29153, F775_17760, F775_52620, F775_20809, F775_31291, F775_03747, F775_13322, F775_08802, F775_13325, F775_03593, F775_23617, F775_10160, F775_13979, F775_14538, F775_22865, F775_27791, EPlATAG00000001615, F775_16831,
F775_06956, F775_04051, F775_13086, F775_32528, F775_14904, F775_25001, F775_23903, F775_08162, F775_20148, F775_22065, F775_05412, F775_15378, F775_23744, EPlATAG00000002958, F775_23437, F775_18529, F775_22075, F775_18683, F775_21107, F775_32254, F775_20345, F775_31908, F775_02180, F775_13597, F775_17586,
F775_27076, F775_07160, F775_01112, F775_25991, F775_23815, F775_42378, F775_16416, EPlATAG00000000327, F775_08029, F775_24006, F775_22952, F775_10355, F775_21938, F775_25296, F775_17169, F775_07026, F775_26647, F775_10656, F775_13370, EPlATAG00000002717, F775_03647, EPlATAG00000001019, F775_11348, F775_52652, F775_13121,
F775_30358
